Organism: Ehrlichia chaffeensis Arkansas, genome GCF_000013145.1 (Alphaproteobacteria); 2 of 8 orthologous groups of one pathway present.

- pdxJ, Pyridoxine 5'-phosphate synthase PdxJ (COG0854; EC 2.6.99.2): ECH_RS03345 (WP_006009796.1, 239 aa)
  3-amino-2-oxopropyl phosphate + 1-deoxy-D-xylulose 5-phosphate = pyridoxine 5'-phosphate + phosphate + 2 H2O + H(+)
- pdxH, Pyridoxine/pyridoxamine 5'-phosphate oxidase (COG0259; EC 1.4.3.5): ECH_RS03815 (WP_006010577.1, 199 aa)
  (1) pyridoxamine 5'-phosphate + O2 + H2O = pyridoxal 5'-phosphate + H2O2 + NH4(+). (2) pyridoxine 5'-phosphate + O2 = pyridoxal 5'-phosphate + H2O2
Not found in this genome: PdxB (COG1052), dxs (COG1154), pdxA (COG1995), pdxK (COG2240), SNZ1 (COG0214), SNZ2 (COG0311)

Pathway or system: Pyridoxal phosphate biosynthesis.
